Path2Models BMID000000142254: Steroid hormone biosynthesis
Organism: Leishmania donovani
4 reactions and 1 gene.
The model assigns no subsystems; reactions are grouped by the KEGG pathway of their KEGG reaction, so a group may be only a fragment of its pathway. Arrows are two-way because the pipeline did not curate directions.

- H(+) + NADH(2-) + estrone <=> 17beta-estradiol + NAD(+) in the intracellular. Estradiol-17beta:NAD+ 17-oxidoreductase (EC 1.1.1.51, 1.1.1.62), encoded by LDBPK_340010.
- H(+) + estrone + NADPH <=> 17beta-estradiol + NADP(+) in the intracellular. Estradiol-17beta:NADP+ 17-oxidoreductase (EC 1.1.1.51, 1.1.1.62), encoded by LDBPK_340010.
- H(+) + 16alpha-hydroxyestrone + NADPH <=> estriol + NADP(+) in the intracellular. Estriol:NADP+ 17-oxidoreductase (EC 1.1.1.62), encoded by LDBPK_340010.
- H(+) + NADH(2-) + 16alpha-hydroxyestrone <=> estriol + NAD(+) in the intracellular. Estriol:NAD+ 17-oxidoreductase (EC 1.1.1.62), encoded by LDBPK_340010.